Pentose and glucuronate interconversion in Humibacter ginsenosidimutans

Class: Carbohydrate metabolism. Proteins placed by automatic annotation (unreviewed entries).

Member: glucuronate isomerase (EC 5.3.1.12). Genes: uxaC (FPZ11_06550, A0A5B8M3W5)
  D-glucuronate = D-fructuronate [RHEA:13049]
